Lipoprotein biosynthesis (diacylglyceryl transfer) in Pseudoalteromonas piratica

Class: Protein modification. Proteins placed by automatic annotation (unreviewed entries).

Member: phosphatidylglycerol--prolipoprotein diacylglyceryl transferase (EC 2.5.1.145). Genes: lgt (OM33_06975, A0A0A7EE40)
  L-cysteinyl-[prolipoprotein] + a 1,2-diacyl-sn-glycero-3-phospho-(1'-sn-glycerol) = an S-1,2-diacyl-sn-glyceryl-L-cysteinyl-[prolipoprotein] + sn-glycerol 1-phosphate + H(+) [RHEA:56712]
